L-kynurenine degradation in Sphingomonas mucosissima

Class: Amino-acid degradation. Proteins placed by automatic annotation (unreviewed entries).

Sub-pathway: L-alanine and anthranilate from L-kynurenine
Step 1 of 1: kynureninase (EC 3.7.1.3). Genes: kynU (SPMU_26020, A0A245ZH43)
  3-hydroxy-L-kynurenine + H2O = 3-hydroxyanthranilate + L-alanine + H(+) [RHEA:25143]
  L-kynurenine + H2O = anthranilate + L-alanine + H(+) [RHEA:16813]
